EMBL GEMs Acholeplasma oculi: Exchange and demand reactions
Organism: Acholeplasma oculi
110 reactions.

Boundary reactions, extracellular space, both ways: (S)-Propane-1,2-diol; D-Glucose; H2O; H+; 2 Hydroxymethyl phenol; 2-Phosphoglycolate; L-Leucine; 4-Aminobenzoate; Chloride; L-alanine-D-glutamate-meso-2,6-diaminoheptanedioate-D-alanine; Dextrin; L-Arabinose; L Arabinitol; 4-Aminobutanoate; Acetaldehyde; Acetate; Phosphate; Riboflavin; Ammonium; Adenine; Aminoimidazole-riboside; D-Alanyl-D-alanine; L-Cysteine; L-Threonine; L-Arginine; Maltose; Maltotriose; Starch n=1200 repeat units (300 repeat units amylose, 900 repeat units amylopectin, corresponds to potatoe starch); Amylose (n=300 repeat units, alpha-1,4-glc); N-Acetyl-D-glucosamine(anhydrous)N-Acetylmuramic acid; D Arabinose; Fe3+; Arbutin; L-Lysine; Ornithine; L-Aspartate; Potassium; L-Proline; Cellobiose; Benzoate; Calcium; 1,5-Diaminopentane; Magnesium; Mn2+; Co2+; Zinc; Formate; CO2; Coenzyme A; Cytosine; Cu2+; O2; L-Glutamate; 2-Dehydro-3-deoxy-D-gluconate; D-Lactate; Ethanesulfonate; Fe2+; Folate; D-Fructose; Fumarate; D-Galactose; Galactitol; Reduced glutathione; Beta-1,3/1,4-glucan (Barley, n=6, Glc beta1->3,4 Glc); Beta-1,3/1,4-glucan (Barley, n=4, Glc beta1->3,4 Glc); Glycerol 3-phosphate; Glycogen (n=1500 repeat units) (glc alpha 1,4/6 glc); Glycerol; Oxidized glutathione; Hydrogen peroxide; Guanine; Hydrogen sulfide; L-Histidine; Hydroquinone; Hexanoate (n-C6:0); Indole 3 acetaldehyde; L-Isoleucine; Indole; Lactose; L-Lactate; Laminaribiose; Laminarin (n=30 repeat units, beta -1,3 glc); Maltopentaose; D-Mannose 1-phosphate; D-Mannose 6-phosphate; L-Methionine; L methionine R oxide; Undecaprenyl-diphospho-N-acetylmuramoyl-(N-acetylglucosamine)-L-ala-D-glu-meso-2,6-diaminopimeloyl-D-ala-D-ala; Nitrous oxide; NMN; Nitric oxide; L Ornithine; Phenylacetic acid; Propanal; Putrescine; Pullulan (n=1200 repeat units, alpha-1,4 and alph-1,6 bounds); Sulfate; L-Valine; Raffinose; Ribitol; Salmochelin-S4-Fe-III; Salmochelin-S4; Salicin; Sucrose; Thiamin; Trehalose; Uracil; Xanthosine; Xylotriose; Xylobiose.